Protein biosynthesis > ribosome biogenesis > rRNA biosynthesis > post-transcriptional rRNA modification > methylation > C/D small nucleolar ribonucleoprotein (snoRNP) rRNA methylation complex > snoRNP scaffold component Nop58
Marchantia polymorpha, MapMan bin assignment (MapMan store resource 538)

Identifier: 17.1.1.2.1.5.3
Parent bin: Protein biosynthesis > ribosome biogenesis > rRNA biosynthesis > post-transcriptional rRNA modification > methylation > C/D small nucleolar ribonucleoprotein (snoRNP) rRNA methylation complex

Genes assigned to this bin (1):
- mapoly0028s0114
